Pathway: Taurine and hypotaurine metabolism - Thermobaculum terrenum
KEGG pathway ttr00430
Organism: Thermobaculum terrenum (Prokaryotes > Bacteria > Chloroflexota > Thermobaculum)
Genes are placed on KEGG's reference pathway by orthology. The organism may not use every step.
Class: Metabolism > Metabolism of other amino acids

Reactions
- Acetyl phosphate <=> Acetate. ATP + Acetate <=> ADP + Acetyl phosphate (R00315, EC 2.7.2.1). Catalysed by acetate kinase: Tter_2544.
- Taurine => 5-L-Glutamyl-taurine. (5-L-Glutamyl)-peptide + Taurine <=> Peptide + 5-L-Glutamyl-taurine (R01687, EC 2.3.2.2). Catalysed by gamma-glutamyltranspeptidase / glutathione hydrolase: Tter_0464.
